S-adenosyl-L-methionine biosynthesis in Gemmatimonas groenlandica

Class: Amino-acid biosynthesis. Proteins placed by automatic annotation (unreviewed entries).

Sub-pathway: S-adenosyl-L-methionine from L-methionine
Step 1 of 1: methionine adenosyltransferase (EC 2.5.1.6). Genes: metK (HKW67_06870, A0A6M4IKH6)
  L-methionine + ATP + H2O = S-adenosyl-L-methionine + phosphate + diphosphate [RHEA:21080]
